DUMP biosynthesis in Ardeotis kori

Class: Pyrimidine metabolism. Proteins placed by automatic annotation (unreviewed entries).

Sub-pathway: dUMP from dCTP (dUTP route)
Step 2 of 2: dUTP diphosphatase (EC 3.6.1.23). Genes: Dut (ARDKOR_R06038, A0A7K8KQI6)
  dUTP + H2O = dUMP + diphosphate + H(+) [RHEA:10248]
